Pathway: Pyruvate metabolism - Williamsia herbipolensis
KEGG pathway whr00620
Organism: Williamsia herbipolensis (Prokaryotes > Bacteria > Actinomycetota > Williamsia)
The steps and any description are KEGG's general ones. This genome's genes are matched to them by orthology.
Class: Metabolism > Carbohydrate metabolism

[Pyruvate oxidation, pyruvate => acetyl-CoA (module M00307, complete in this genome)]
1. Pyruvate + Thiamin diphosphate => 2-(alpha-Hydroxyethyl)thiamine diphosphate. Pyruvate + Thiamin diphosphate <=> 2-(alpha-Hydroxyethyl)thiamine diphosphate + CO2 (R00014, EC 1.2.4.1). Catalysed by pyruvate dehydrogenase E1 component: aceE (OG579_04800), OG579_14725.
2. 2-(alpha-Hydroxyethyl)thiamine diphosphate + Enzyme N6-(lipoyl)lysine <=> [Dihydrolipoyllysine-residue acetyltransferase] S-acetyldihydrolipoyllysine + Thiamin diphosphate (R03270, EC 1.2.4.1). Catalysed by pyruvate dehydrogenase E1 component: aceE, OG579_14725.
3. [Dihydrolipoyllysine-residue acetyltransferase] S-acetyldihydrolipoyllysine <=> Acetyl-CoA + Enzyme N6-(dihydrolipoyl)lysine. Acetyl-CoA + Enzyme N6-(dihydrolipoyl)lysine <=> CoA + [Dihydrolipoyllysine-residue acetyltransferase] S-acetyldihydrolipoyllysine (R02569, EC 2.3.1.12). Catalysed by pyruvate dehydrogenase E2 component (dihydrolipoyllysine-residue acetyltransferase): sucB (OG579_04580).
  Alternative to steps 1-3: Pyruvate => Acetyl-CoA. Pyruvate + CoA + NAD+ <=> Acetyl-CoA + CO2 + NADH + H+ (R00209, EC 1.2.1.104). Catalysed by pyruvate dehydrogenase E1 component: aceE, OG579_14725; dihydrolipoyl dehydrogenase: lpdA (OG579_16610); pyruvate dehydrogenase E2 component (dihydrolipoyllysine-residue acetyltransferase): sucB.
4. Enzyme N6-(dihydrolipoyl)lysine <=> Enzyme N6-(lipoyl)lysine. Enzyme N6-(dihydrolipoyl)lysine + NAD+ <=> Enzyme N6-(lipoyl)lysine + NADH + H+ (R07618, EC 1.8.1.4). Catalysed by dihydrolipoyl dehydrogenase: lpdA.

[Phosphate acetyltransferase-acetate kinase pathway, acetyl-CoA => acetate (module M00579, complete in this genome)]
1. Acetyl-CoA <=> Acetyl phosphate. Acetyl-CoA + Orthophosphate <=> CoA + Acetyl phosphate (R00230, EC 2.3.1.8). Catalysed by phosphate acetyltransferase: pta (OG579_16045).
2. Acetyl phosphate <=> Acetate. ATP + Acetate <=> ADP + Acetyl phosphate (R00315, EC 2.7.2.1). Catalysed by acetate kinase: OG579_16050.

[Further reactions]
  Phosphoenolpyruvate => Oxaloacetate. Orthophosphate + Oxaloacetate <=> H2O + Phosphoenolpyruvate + CO2 (R00345, EC 4.1.1.31). Catalysed by phosphoenolpyruvate carboxylase: ppc (OG579_01965).
  Phosphoenolpyruvate => Pyruvate. ATP + Pyruvate <=> ADP + Phosphoenolpyruvate (R00200, EC 2.7.1.40). Catalysed by pyruvate kinase: pyk (OG579_03940).
  Acetyl phosphate => Acetate. Acetyl phosphate + H2O <=> Acetate + Orthophosphate (R00317, EC 3.6.1.7). Catalysed by acylphosphatase: OG579_00595.
  Acetate <=> Acetyl adenylate. ATP + Acetate <=> Diphosphate + Acetyl adenylate (R00316, EC 6.2.1.1). Catalysed by acetyl-CoA synthetase: acs (OG579_15535), OG579_07990.
  Acetyl adenylate <=> Acetyl-CoA. Acetyl adenylate + CoA <=> AMP + Acetyl-CoA (R00236, EC 6.2.1.1). Catalysed by acetyl-CoA synthetase: acs, OG579_07990.
  Acetyl-CoA => Acetoacetyl-CoA. 2 Acetyl-CoA <=> CoA + Acetoacetyl-CoA (R00238, EC 2.3.1.9). Catalysed by acetyl-CoA C-acetyltransferase: OG579_20665, OG579_00050, OG579_09310, OG579_09330, OG579_09475, OG579_10660, OG579_11000, OG579_11760.
  Acetyl-CoA => (S)-Malate. (S)-Malate + CoA <=> Acetyl-CoA + H2O + Glyoxylate (R00472, EC 2.3.3.9). Catalysed by malate synthase: OG579_03180.
  Pyruvate => Oxaloacetate. ATP + Pyruvate + HCO3- <=> ADP + Orthophosphate + Oxaloacetate (R00344, EC 6.4.1.1). Catalysed by pyruvate carboxylase: OG579_15320, OG579_10435.
  Pyruvate => Acetate. Pyruvate + Ubiquinone + H2O <=> Acetate + Ubiquinol + CO2 (R03145, EC 1.2.5.1). Catalysed by pyruvate dehydrogenase (quinone): OG579_10070.
  Acetyl-CoA => Malonyl-CoA. ATP + Acetyl-CoA + HCO3- <=> ADP + Orthophosphate + Malonyl-CoA (R00742, EC 6.4.1.2). Catalysed by acetyl-CoA carboxylase biotin carboxyl carrier protein: OG579_06865; acetyl-CoA/propionyl-CoA/long-chain acyl-CoA carboxylase, biotin carboxylase, biotin carboxyl carrier protein: OG579_21395; acetyl-CoA/propionyl-CoA carboxylase carboxyl transferase subunit: OG579_04825.
  Acetyl-CoA => alpha-Isopropylmalate. alpha-Isopropylmalate + CoA <=> Acetyl-CoA + 3-Methyl-2-oxobutanoic acid + H2O (R01213, EC 2.3.3.13). Catalysed by 2-isopropylmalate synthase: leuA (OG579_14195).
  (R)-Lactate => Pyruvate. (R)-Lactate + 2 Ferricytochrome c <=> Pyruvate + 2 Ferrocytochrome c + 2 H+ (R00197, EC 1.1.2.4). Catalysed by D-lactate dehydrogenase (cytochrome): OG579_12440.
  Phosphoenolpyruvate => Pyruvate. Nucleoside triphosphate + Pyruvate <=> NDP + Phosphoenolpyruvate (R02320, EC 2.7.1.40). Catalysed by pyruvate kinase: pyk.
  Oxaloacetate <=> Phosphoenolpyruvate. GTP + Oxaloacetate <=> GDP + Phosphoenolpyruvate + CO2 (R00431, EC 4.1.1.32). Catalysed by phosphoenolpyruvate carboxykinase (GTP): OG579_10880.
  Oxaloacetate <=> Phosphoenolpyruvate. ITP + Oxaloacetate <=> IDP + Phosphoenolpyruvate + CO2 (R00726, EC 4.1.1.32). Catalysed by phosphoenolpyruvate carboxykinase (GTP): OG579_10880.
  (S)-Malate <=> Fumarate. (S)-Malate <=> Fumarate + H2O (R01082, EC 4.2.1.2). Catalysed by fumarate hydratase, class II: OG579_20825.
  (S)-Malate <=> Oxaloacetate. (S)-Malate + FAD <=> Oxaloacetate + FADH2 (R01257, EC 1.1.5.4). Catalysed by malate dehydrogenase (quinone): mqo (OG579_00840).
  (S)-Lactate => Acetate. (S)-Lactate + Oxygen <=> Acetate + CO2 + H2O (R00319, EC 1.13.12.4). Catalysed by lactate 2-monooxygenase: OG579_13410.
  Ethanol <=> Acetaldehyde. Ethanol + NADP+ <=> Acetaldehyde + NADPH + H+ (R00746, EC 1.1.1.2). Catalysed by alcohol dehydrogenase (NADP+): OG579_04035.
  Acetaldehyde <=> Acetyl-CoA. Acetaldehyde + CoA + NAD+ <=> Acetyl-CoA + NADH + H+ (R00228, EC 1.2.1.10). Catalysed by acetaldehyde dehydrogenase: OG579_17605.
  Acetaldehyde <=> Acetate. Acetaldehyde + NAD+ + H2O <=> Acetate + NADH + H+ (R00710, EC 1.2.1.3). Catalysed by aldehyde dehydrogenase (NAD+): OG579_17395, OG579_07810, OG579_09160.
  Ethanol <=> Acetaldehyde. Ethanol + NAD+ <=> Acetaldehyde + NADH + H+ (R00754, EC 1.1.1.1). Catalysed by alcohol dehydrogenase: OG579_10565; S-(hydroxymethyl)glutathione dehydrogenase / alcohol dehydrogenase: OG579_04840.
  (R)-S-Lactoylglutathione => (R)-Lactate. (R)-S-Lactoylglutathione + H2O <=> Glutathione + (R)-Lactate (R01736, EC 3.1.2.6). Catalysed by hydroxyacylglutathione hydrolase: OG579_01695.

[Modules complete in this genome]
  Phosphate acetyltransferase-acetate kinase pathway, acetyl-CoA => acetate (M00579)
  Pyruvate oxidation, pyruvate => acetyl-CoA (M00307)
